L-valine degradation in Crenobacter intestini

Class: Amino-acid degradation. Proteins placed by automatic annotation (unreviewed entries).

Member: 3-hydroxyisobutyrate dehydrogenase (EC 1.1.1.31). Genes: mmsB (E5K04_00145, A0A4V4N949)
  3-hydroxy-2-methylpropanoate + NAD(+) = 2-methyl-3-oxopropanoate + NADH + H(+) [RHEA:17681]
